Styrene degradation - Bordetella pertussis 137
KEGG pathway bpeu00643
Organism: Bordetella pertussis 137 (Prokaryotes > Bacteria > Betaproteobacteria > Bordetella)
Projected from a reference pathway through KEGG orthologs, so not all of it need apply to this organism.
Class: Metabolism > Xenobiotics biodegradation and metabolism

## Reactions
- Homogentisate => 4-Maleylacetoacetate. Homogentisate + Oxygen <=> 4-Maleylacetoacetate (R02519, EC 1.13.11.5). Catalysed by homogentisate 1,2-dioxygenase: hmgA (Q425_31120).
- 4-Maleylacetoacetate <=> 4-Fumarylacetoacetate (R03181, EC 5.2.1.2). Catalysed by maleylacetoacetate isomerase: Q425_27080.
- 4-Fumarylacetoacetate => Fumarate + Acetoacetate. Acetoacetate + Fumarate <=> 4-Fumarylacetoacetate + H2O (R01364, EC 3.7.1.2). Catalysed by fumarylacetoacetase: fahA (Q425_31130).
- Acrylamide => Acrylic acid. Acrylic acid + Ammonia <=> Acrylamide + H2O (R05551, EC 3.5.1.4). Catalysed by amidase: Q425_30100, Q425_3290, Q425_33100.
- 2-Phenylacetamide => Phenylacetic acid. 2-Phenylacetamide + H2O <=> Phenylacetic acid + Ammonia (R02540, EC 3.5.1.4). Catalysed by amidase: Q425_30100, Q425_3290, Q425_33100.
